Propanoate degradation in Mycobacterium parascrofulaceum ATCC BAA-614

Class: Organic acid metabolism. Proteins placed by automatic annotation (unreviewed entries).

Member: aconitate hydratase (EC 4.2.1.3); 2-methylisocitrate dehydratase (EC 4.2.1.99). Genes: acnA (HMPREF0591_5680, D5PHN6)
  citrate = D-threo-isocitrate [RHEA:10336]
  (2S,3R)-3-hydroxybutane-1,2,3-tricarboxylate = 2-methyl-cis-aconitate + H2O [RHEA:17941]
Member: 2-methylisocitrate dehydratase (EC 4.2.1.99). Genes: leuC (HMPREF0591_6129, D5PIY5)
  (2S,3R)-3-hydroxybutane-1,2,3-tricarboxylate = 2-methyl-cis-aconitate + H2O [RHEA:17941]
